L-alanine degradation via dehydrogenase pathway in Rhodococcus maanshanensis

Class: Amino-acid degradation. Proteins placed by automatic annotation (unreviewed entries).

Sub-pathway: NH(3) and pyruvate from L-alanine
Step 1 of 1: alanine dehydrogenase (EC 1.4.1.1). Genes: SAMN05444583_12744 (A0A1H7WK26)
  L-alanine + NAD(+) + H2O = pyruvate + NH4(+) + NADH + H(+) [RHEA:18405]
